External stimuli response > pathogen > effector-triggered immunity (ETI) network > TNL-mediated effector-triggered immunity
Actinidia chinensis, MapMan bin assignment (PLAZA 5.0)

Identifier: 26.9.2.1
Parent bin: External stimuli response > pathogen > effector-triggered immunity (ETI) network
Child terms with annotated genes: External stimuli response > pathogen > effector-triggered immunity (ETI) network > TNL-mediated effector-triggered immunity > effector receptor (NLR) (1); External stimuli response > pathogen > effector-triggered immunity (ETI) network > TNL-mediated effector-triggered immunity > regulatory protein (NRG) (1)

External stimuli response > pathogen > effector-triggered immunity (ETI) network > TNL-mediated effector-triggered immunity > effector receptor (NLR) (1):
- Actinidia38825

External stimuli response > pathogen > effector-triggered immunity (ETI) network > TNL-mediated effector-triggered immunity > regulatory protein (NRG) (1):
- Actinidia12227
